Organism: Secale cereale
Source: MapMan bin assignment (PLAZA 5.0)

Genes assigned to this bin (1):
- GWHGASIY027407

MapMan bin: RNA biosynthesis > RNA polymerase II-dependent transcription > transcription co-activation > MEDIATOR complex > middle module > component MED10
Identifier: 15.3.4.4.2.4
Parent bin: RNA biosynthesis > RNA polymerase II-dependent transcription > transcription co-activation > MEDIATOR complex > middle module
